A KEGG organism pathway
Organism: Castor canadensis (American beaver) (Eukaryotes > Animals > Mammals > Rodents)
The steps and any description are KEGG's general ones. This genome's genes are matched to them by orthology.

Genes:
Ada (109679706): adenosine deaminase isoform X1 [K01488; EC 3.5.4.4]
Cd40 (109689299): tumor necrosis factor receptor superfamily member 5 isoform X1 [K03160]
Cd40lg (109681519): CD40 ligand [K03161]
Ung (109690553): uracil-DNA glycosylase [K03648; EC 3.2.2.27]
Il2rg (109673990): cytokine receptor common subunit gamma [K05070]
Il7r (109698833): interleukin-7 receptor subunit alpha [K05072]
Tnfrsf13b (109698486): tumor necrosis factor receptor superfamily member 13B [K05150]
Tnfrsf13c (109689383): tumor necrosis factor receptor superfamily member 13C isoform X1 [K05151]
Tap1 (109686707): antigen peptide transporter 1 [K05653; EC 7.4.2.14]
Tap2 (109686711): antigen peptide transporter 2 isoform X1 [K05654; EC 7.4.2.14]
Lck (109692973): tyrosine-protein kinase Lck [K05856; EC 2.7.10.2]
Cd3d (109699106): T-cell surface glycoprotein CD3 delta chain isoform X1 [K06450]
Cd3e (109684407): T-cell surface glycoprotein CD3 epsilon chain [K06451]
Cd4 (109682769): T-cell surface glycoprotein CD4 [K06454]
Cd8a (109700610): T-cell surface glycoprotein CD8 alpha chain [K06458]
Cd8b (109700591): T-cell surface glycoprotein CD8 beta chain [K06459]
Cd19 (109682663): B-lymphocyte antigen CD19 [K06465]
Ptprc (109678483): receptor-type tyrosine-protein phosphatase C isoform X1 [K06478; EC 3.1.3.48]
Cd79a (109688514): B-cell antigen receptor complex-associated protein alpha chain [K06506]
Icos (109682962): inducible T-cell costimulator [K06713]
109677916: uncharacterized protein LOC109677916 [K06856]
Ikbkg (109691919): NF-kappa-B essential modulator isoform X1 [K07210]
Zap70 (109695320): tyrosine-protein kinase ZAP-70 [K07360; EC 2.7.10.2]
Btk (109692203): tyrosine-protein kinase BTK [K07370; EC 2.7.10.2]
Blnk (109693650): B-cell linker protein [K07371]
Ciita (109696703): MHC class II transactivator isoform X1 [K08060; EC 2.7.11.1]
Rfx5 (109681226): DNA-binding protein RFX5 [K08061]
Rfxank (109699147): DNA-binding protein RFXANK [K08062]
Rfxap (109699608): regulatory factor X-associated protein [K08063]
Aire (109689141): autoimmune regulator [K10603]
Rag1 (109693568): V(D)J recombination-activating protein 1 [K10628; EC 2.3.2.27]
Dclre1c (109691514): protein artemis [K10887; EC 3.1.-.-]
Rag2 (109693566): recombination-activating protein 2 [K10988]
Aicda (109680708): single-stranded DNA cytosine deaminase [K10989; EC 3.5.4.38]
Jak3 (109698332): LOW QUALITY PROTEIN: tyrosine-protein kinase JAK3 [K11218; EC 2.7.10.2]
Orai1 (109686395): calcium release-activated calcium channel protein 1 isoform X1 [K16056]

Name of this pathway: Primary immunodeficiency - Castor canadensis (American beaver)
KEGG pathway ccan05340
Class: Human Diseases > Immune disease
